# Folate biosynthesis - Thermococcus gorgonarius
KEGG pathway tgg00790
Organism: Thermococcus gorgonarius (Prokaryotes > Archaea > Methanobacteriota > Thermococcus)
Genes are placed on KEGG's reference pathway by orthology. The organism may not use every step.
Class: Metabolism > Metabolism of cofactors and vitamins

Molybdenum cofactor biosynthesis, GTP => molybdenum cofactor (module M00880, complete in this genome):
1. GTP => (8S)-3',8-Cyclo-7,8-dihydroguanosine 5'-triphosphate. GTP + S-Adenosyl-L-methionine + Reduced acceptor <=> (8S)-3',8-Cyclo-7,8-dihydroguanosine 5'-triphosphate + 5'-Deoxyadenosine + L-Methionine + Acceptor (R09394, EC 4.1.99.22). Catalysed by GTP 3',8-cyclase: A3K92_00295.
2. (8S)-3',8-Cyclo-7,8-dihydroguanosine 5'-triphosphate => Precursor Z. (8S)-3',8-Cyclo-7,8-dihydroguanosine 5'-triphosphate + H2O <=> Precursor Z + Diphosphate (R11372, EC 4.6.1.17). Catalysed by cyclic pyranopterin monophosphate synthase: A3K92_03650.
3. Precursor Z => Molybdopterin. Precursor Z + 2 Thiocarboxy-[sulfur-carrier protein] <=> Molybdopterin + 2 Sulfur-carrier protein (R09395, EC 2.8.1.12). Catalysed by molybdopterin synthase catalytic subunit: A3K92_08825.
4. Molybdopterin => Adenylated molybdopterin. ATP + Molybdopterin <=> Diphosphate + Adenylated molybdopterin (R09726, EC 2.7.7.75). Catalysed by molybdopterin adenylyltransferase: A3K92_04315.
5. Adenylated molybdopterin => Molybdoenzyme molybdenum cofactor. Adenylated molybdopterin + Molybdate <=> Molybdoenzyme molybdenum cofactor + AMP + H2O (R09735, EC 2.10.1.1). Catalysed by molybdopterin molybdotransferase: A3K92_04320, A3K92_01015.

Further reactions:
6-(Hydroxymethyl)-7,8-dihydropterin => 6-Hydroxymethyl-7,8-dihydropterin diphosphate. ATP + 6-(Hydroxymethyl)-7,8-dihydropterin <=> AMP + 6-Hydroxymethyl-7,8-dihydropterin diphosphate (R03503, EC 2.7.6.3). Catalysed by 2-amino-4-hydroxy-6-hydroxymethyldihydropteridine diphosphokinase: A3K92_01725.
GTP => 2,5-Diamino-6-(5-phospho-D-ribosylamino)pyrimidin-4(3H)-one. GTP + 4 H2O <=> Formate + 2,5-Diamino-6-(5-phospho-D-ribosylamino)pyrimidin-4(3H)-one + 2 Orthophosphate (R00425, EC 3.5.4.25). Catalysed by 3,4-dihydroxy 2-butanone 4-phosphate synthase / GTP cyclohydrolase II: A3K92_04495.
7,8-Dihydroneopterin 3'-triphosphate => 6-Carboxy-5,6,7,8-tetrahydropterin. 7,8-Dihydroneopterin 3'-triphosphate + H2O <=> 6-Carboxy-5,6,7,8-tetrahydropterin + Acetaldehyde + Triphosphate (R09959, EC 4.1.2.50). Catalysed by 6-pyruvoyltetrahydropterin/6-carboxytetrahydropterin synthase: A3K92_01880.
6-Carboxy-5,6,7,8-tetrahydropterin => 7-Carboxy-7-carbaguanine. 6-Carboxy-5,6,7,8-tetrahydropterin <=> 7-Carboxy-7-carbaguanine + Ammonia (R10002, EC 4.3.99.3). Catalysed by 7-carboxy-7-deazaguanine synthase: A3K92_03915.
7-Carboxy-7-carbaguanine => 7-Cyano-7-carbaguanine. 2 ATP + Ammonia + 7-Carboxy-7-carbaguanine <=> 2 AMP + 2 Diphosphate + 7-Cyano-7-carbaguanine (R09978, EC 6.3.4.20). Catalysed by 7-cyano-7-deazaguanine synthase: A3K92_06885.
7,8-Dihydroneopterin 3'-triphosphate => 6-Pyruvoyltetrahydropterin. 7,8-Dihydroneopterin 3'-triphosphate <=> 6-Pyruvoyltetrahydropterin + Triphosphate (R04286, EC 4.2.3.12). Catalysed by 6-pyruvoyltetrahydropterin/6-carboxytetrahydropterin synthase: A3K92_01880.
GTP => 7,8-Dihydroneopterin 2',3'-cyclic phosphate. GTP + H2O <=> 7,8-Dihydroneopterin 2',3'-cyclic phosphate + Formate + Diphosphate (R10348, EC 3.5.4.39). Catalysed by GTP cyclohydrolase IV: A3K92_04210.
Dihydroneopterin phosphate => 6-(Hydroxymethyl)-7,8-dihydropterin. Dihydroneopterin phosphate <=> 6-(Hydroxymethyl)-7,8-dihydropterin + Glycolaldehyde phosphate (R11718, EC 4.1.2.59). Catalysed by dihydroneopterin phosphate aldolase: A3K92_03845.
4-(beta-D-Ribofuranosyl)aniline 5'-phosphate + 6-Hydroxymethyl-7,8-dihydropterin diphosphate => N-[(7,8-Dihydropterin-6-yl)methyl]-4-(beta-D-ribofuranosyl)aniline 5'-phosphate. 6-Hydroxymethyl-7,8-dihydropterin diphosphate + 4-(beta-D-Ribofuranosyl)aniline 5'-phosphate <=> N-[(7,8-Dihydropterin-6-yl)methyl]-4-(beta-D-ribofuranosyl)aniline 5'-phosphate + Diphosphate (R10339, EC 2.5.1.105). Catalysed by 7,8-dihydropterin-6-yl-methyl-4-(beta-D-ribofuranosyl)aminobenzene 5'-phosphate synthase: A3K92_06485, A3K92_06590.
Molybdoenzyme molybdenum cofactor => Guanylyl molybdenum cofactor. Molybdoenzyme molybdenum cofactor + GTP <=> Guanylyl molybdenum cofactor + Diphosphate (R11581, EC 2.7.7.77). Catalysed by molybdenum cofactor guanylyltransferase: A3K92_08090.
5-Phospho-alpha-D-ribose 1-diphosphate + 4-Hydroxybenzoate => 4-(beta-D-Ribofuranosyl)phenol 5'-phosphate. 5-Phospho-alpha-D-ribose 1-diphosphate + 4-Hydroxybenzoate <=> 4-(beta-D-Ribofuranosyl)phenol 5'-phosphate + CO2 + Diphosphate (R11102, EC 2.4.2.54). Catalysed by beta-ribofuranosylaminobenzene 5'-phosphate synthase: A3K92_04075.

Modules complete in this genome:
Molybdenum cofactor biosynthesis, GTP => molybdenum cofactor (M00880)
